Organism: Malus domestica
Source: MapMan bin assignment (PLAZA 5.0)

Genes assigned to this bin (2):
- MD05G1219100
- MD10G1201400

MapMan bin: Cytoskeleton organisation > actin and tubulin folding > CCT chaperonin folding complex > subunit gamma (CCT3)
Identifier: 20.3.1.3
Parent bin: Cytoskeleton organisation > actin and tubulin folding > CCT chaperonin folding complex
